# Photosynthesis > photophosphorylation > photosystem II > LHC-II complex > component LHCb1/2/3

Organism: Cardamine hirsuta
Source: MapMan bin assignment (PLAZA 5.0)

Genes assigned to this bin (6):
CARHR103000 CARHR267560 CARHR029510 CARHR289590 CARHR128500 CARHR029520

Identifier: 1.1.1.1.1
Parent bin: Photosynthesis > photophosphorylation > photosystem II > LHC-II complex
